Organism: Actinidia chinensis
Source: MapMan bin assignment (PLAZA 5.0)

Subgroup 1 (1):
Actinidia12918

ABC1-type kinase (1):
Actinidia25875

Subgroup 3 (2):
Actinidia30238, Actinidia39641

MapMan bin: Coenzyme metabolism > prenylquinone biosynthesis > accessory protein activities
Identifier: 7.8.5
Parent bin: Coenzyme metabolism > prenylquinone biosynthesis
Child terms with annotated genes: Coenzyme metabolism > prenylquinone biosynthesis > accessory protein activities > accessory protein (COQ4) (1); Coenzyme metabolism > prenylquinone biosynthesis > accessory protein activities > ABC1-type kinase (COQ8) (1); Coenzyme metabolism > prenylquinone biosynthesis > accessory protein activities > accessory protein (COQ9) (2)
